# Terpenoid backbone biosynthesis - Stieleria neptunia
KEGG pathway snep00900
Organism: Stieleria neptunia (Prokaryotes > Bacteria > Planctomycetota > Stieleria)
The steps and any description are KEGG's general ones. This genome's genes are matched to them by orthology.
Class: Metabolism > Metabolism of terpenoids and polyketides

Terpenoids, also known as isoprenoids, are a large class of natural products consisting of isoprene (C5) units. There are two biosynthetic pathways, the mevalonate pathway and the non-mevalonate pathway or the MEP/DOXP pathway, for the terpenoid building blocks: isopentenyl diphosphate (IPP) and dimethylallyl diphosphate (DMAPP). The action of prenyltransferases then generates higher-order building blocks: geranyl diphosphate (GPP), farsenyl diphosphate (FPP), and geranylgeranyl diphosphate (GGPP), which are the precursors of monoterpenoids (C10), sesquiterpenoids (C15), and diterpenoids (C20), respectively. Condensation of these building blocks gives rise to the precursors of sterols (C30) and carotenoids (C40). The MEP/DOXP pathway is absent in higher animals and fungi, but in green plants the MEP/DOXP and mevalonate pathways co-exist in separate cellular compartments. The MEP/DOXP pathway, operating in the plastids, is responsible for the formation of essential oil monoterpenes and linalyl acetate, some sesquiterpenes, diterpenes, and carotenoids and phytol. The mevalonate pathway, operating in the cytosol, gives rise to triterpenes, sterols, and most sesquiterpenes.

## C5 isoprenoid biosynthesis, non-mevalonate pathway (module M00096, partly present)
Step 1: D-Glyceraldehyde 3-phosphate + Pyruvate <=> 1-Deoxy-D-xylulose 5-phosphate. Pyruvate + D-Glyceraldehyde 3-phosphate <=> 1-Deoxy-D-xylulose 5-phosphate + CO2 (R05636, EC 2.2.1.7). Catalysed by 1-deoxy-D-xylulose-5-phosphate synthase: dxs (Enr13x_22580).
Step 2: 1-Deoxy-D-xylulose 5-phosphate => 2-C-Methyl-D-erythritol 4-phosphate. 2-C-Methyl-D-erythritol 4-phosphate + NADP+ <=> 1-Deoxy-D-xylulose 5-phosphate + NADPH + H+ (R05688, EC 1.1.1.267). Catalysed by 1-deoxy-D-xylulose-5-phosphate reductoisomerase: dxr (Enr13x_29590).
Step 3: 2-C-Methyl-D-erythritol 4-phosphate => 4-(Cytidine 5'-diphospho)-2-C-methyl-D-erythritol. 2-C-Methyl-D-erythritol 4-phosphate + CTP <=> 4-(Cytidine 5'-diphospho)-2-C-methyl-D-erythritol + Diphosphate (R05633, EC 2.7.7.60). Catalysed by 2-C-methyl-D-erythritol 4-phosphate cytidylyltransferase: ispD (Enr13x_50480).
Step 4: 4-(Cytidine 5'-diphospho)-2-C-methyl-D-erythritol => 2-Phospho-4-(cytidine 5'-diphospho)-2-C-methyl-D-erythritol. 4-(Cytidine 5'-diphospho)-2-C-methyl-D-erythritol + ATP <=> 2-Phospho-4-(cytidine 5'-diphospho)-2-C-methyl-D-erythritol + ADP (R05634, EC 2.7.1.148). Catalysed by 4-diphosphocytidyl-2-C-methyl-D-erythritol kinase: ispE (Enr13x_00490).
Step 5: 2-Phospho-4-(cytidine 5'-diphospho)-2-C-methyl-D-erythritol => 2-C-Methyl-D-erythritol 2,4-cyclodiphosphate. 2-Phospho-4-(cytidine 5'-diphospho)-2-C-methyl-D-erythritol <=> 2-C-Methyl-D-erythritol 2,4-cyclodiphosphate + CMP (R05637, EC 4.6.1.12). Catalysed by 2-C-methyl-D-erythritol 2,4-cyclodiphosphate synthase: ispF (Enr13x_47550).
Step 6: 2-C-Methyl-D-erythritol 2,4-cyclodiphosphate => 1-Hydroxy-2-methyl-2-butenyl 4-diphosphate. 2-C-Methyl-D-erythritol 2,4-cyclodiphosphate + 2 Reduced ferredoxin <=> 1-Hydroxy-2-methyl-2-butenyl 4-diphosphate + H2O + 2 Oxidized ferredoxin (R08689, EC 1.17.7.1). Catalysed by (E)-4-hydroxy-3-methylbut-2-enyl-diphosphate synthase: ispG (Enr13x_63210). Alternatively: 1-Hydroxy-2-methyl-2-butenyl 4-diphosphate + H2O + Oxidized flavodoxin <=> 2-C-Methyl-D-erythritol 2,4-cyclodiphosphate + Reduced flavodoxin (R10859, EC 1.17.7.3). Catalysed by (E)-4-hydroxy-3-methylbut-2-enyl-diphosphate synthase: ispG.
Step 7: 1-Hydroxy-2-methyl-2-butenyl 4-diphosphate => Isopentenyl diphosphate. 1-Hydroxy-2-methyl-2-butenyl 4-diphosphate + 2 Reduced ferredoxin + 2 H+ <=> Isopentenyl diphosphate + 2 Oxidized ferredoxin + H2O (R05884, EC 1.17.7.4). Catalysed by 4-hydroxy-3-methylbut-2-en-1-yl diphosphate reductase: ispH_1 (Enr13x_28320), ispH_2 (Enr13x_68410).
Step 8: Isopentenyl diphosphate <=> Dimethylallyl diphosphate. Reaction R01123. No gene is listed for this step.

## C10-C20 isoprenoid biosynthesis, bacteria (module M00364, partly present)
Step 1: Dimethylallyl diphosphate + Isopentenyl diphosphate => Geranyl diphosphate. Dimethylallyl diphosphate + Isopentenyl diphosphate <=> Diphosphate + Geranyl diphosphate (R01658, EC 2.5.1.1). Catalysed by geranylgeranyl diphosphate synthase, type II: Enr13x_22590.
Step 2: Geranyl diphosphate + Isopentenyl diphosphate => trans,trans-Farnesyl diphosphate. Geranyl diphosphate + Isopentenyl diphosphate <=> Diphosphate + trans,trans-Farnesyl diphosphate (R02003, EC 2.5.1.10). Catalysed by geranylgeranyl diphosphate synthase, type II: Enr13x_22590.
Step 3: trans,trans-Farnesyl diphosphate + Isopentenyl diphosphate => Geranylgeranyl diphosphate. trans,trans-Farnesyl diphosphate + Isopentenyl diphosphate <=> Diphosphate + Geranylgeranyl diphosphate (R02061, EC 2.5.1.29). Catalysed by geranylgeranyl diphosphate synthase, type II: Enr13x_22590.

## Further reactions
* Acetyl-CoA <=> Acetoacetyl-CoA. 2 Acetyl-CoA <=> CoA + Acetoacetyl-CoA (R00238, EC 2.3.1.9). Catalysed by acetyl-CoA C-acetyltransferase: bktB (Enr13x_12830).
* trans-Anhydromevalonate 5-phosphate => Isopentenyl phosphate. trans-Anhydromevalonate 5-phosphate <=> Isopentenyl phosphate + CO2 (R12895, EC 4.1.1.126). Catalysed by flavin prenyltransferase: Enr13x_48490.
* 1-Hydroxy-2-methyl-2-butenyl 4-diphosphate => Dimethylallyl diphosphate. Dimethylallyl diphosphate + 2 Oxidized ferredoxin + H2O <=> 1-Hydroxy-2-methyl-2-butenyl 4-diphosphate + 2 Reduced ferredoxin + 2 H+ (R08210, EC 1.17.7.4). Catalysed by 4-hydroxy-3-methylbut-2-en-1-yl diphosphate reductase: ispH_1, ispH_2.
* trans,trans-Farnesyl diphosphate => di-trans,poly-cis-Undecaprenyl diphosphate. trans,trans-Farnesyl diphosphate + 8 Isopentenyl diphosphate <=> di-trans,poly-cis-Undecaprenyl diphosphate + 8 Diphosphate (R06447, EC 2.5.1.31). Catalysed by undecaprenyl diphosphate synthase: Enr13x_40170.
* trans,trans-Farnesyl diphosphate => all-trans-Octaprenyl diphosphate. trans,trans-Farnesyl diphosphate + 5 Isopentenyl diphosphate <=> all-trans-Octaprenyl diphosphate + 5 Diphosphate (R09248, EC 2.5.1.90). Catalysed by octaprenyl-diphosphate synthase: ispB (Enr13x_13320).
